Protein sumoylation in Myripristis murdjan

Class: Protein modification. Proteins placed by automatic annotation (unreviewed entries).

Other members. Genes: pias4a (A0A667X278), PIAS1 (A0A667XVH5), pias2 (A0A667XVN6), uba2 (A0A667Y344), LOC115378547 (A0A667YE58), nsmce2 (A0A668AHK5)
